Pathway: Biosynthesis of various siderophores - Staphylococcus debuckii
KEGG pathway sdb00975
Organism: Staphylococcus debuckii (Prokaryotes > Bacteria > Bacilli > Staphylococcus)
Genes are placed on KEGG's reference pathway by orthology. The organism may not use every step.
Class: Metabolism > Biosynthesis of other secondary metabolites

Staphyloferrin A biosynthesis, L-ornithine => staphyloferrin A (module M00876, complete in this genome)
(1) L-Ornithine <=> D-Ornithine (R00672, EC 5.1.1.12). Catalysed by ornithine racemase: CNQ82_10370.
(2) D-Ornithine + Citrate => N5-Citryl-D-ornithine. D-Ornithine + Citrate + ATP <=> N5-Citryl-D-ornithine + AMP + Diphosphate (R12353, EC 6.3.2.58). Catalysed by D-ornithine---citrate ligase: CNQ82_10385.
(3) N5-Citryl-D-ornithine + Citrate => Staphyloferrin A. N5-Citryl-D-ornithine + Citrate + ATP <=> Staphyloferrin A + AMP + Diphosphate (R12354, EC 6.3.2.57). Catalysed by staphyloferrin A synthase: CNQ82_10375.

Modules complete in this genome
- Staphyloferrin A biosynthesis, L-ornithine => staphyloferrin A (M00876)
